O-Antigen nucleotide sugar biosynthesis - Candidatus Odinarchaeum yellowstonii
KEGG pathway oyw00541
Organism: Candidatus Odinarchaeum yellowstonii (Prokaryotes > Archaea > Odinarchaeota > Odinarchaeum)
Genes are placed on KEGG's reference pathway by orthology. The organism may not use every step.
Only part of this genome's gene assignments is listed here.
Class: Metabolism > Glycan biosynthesis and metabolism

Reactions:
  UDP-N-acetyl-alpha-D-glucosamine <=> UDP-N-acetyl-D-mannosamine (R00420, EC 5.1.3.14). Catalysed by UDP-N-acetylglucosamine 2-epimerase (non-hydrolysing): wecB (OdinLCB4_004765).

Modules complete in this genome:
  UDP-ManNAcA biosynthesis, UDP-GlcNAc => UDP-ManNAcA (M01014)
